Organism: Coffea canephora
Source: MapMan bin assignment (PLAZA 5.0)

Genes assigned to this bin (1):
- Cc10_g05850

MapMan bin: Secondary metabolism > phenolics > flavonoid biosynthesis > polyketide/acetate pathway > acetyl-CoA carboxylase (ACC)
Identifier: 9.2.2.1.4
Parent bin: Secondary metabolism > phenolics > flavonoid biosynthesis > polyketide/acetate pathway
